# Potri.015G065400 targets

Organism: Populus trichocarpa
Source: PlantRegMap
Method: promoter scan with the factor's binding motif, no further support

Genes with the motif in their promoter (333):
Potri.003G001300, Potri.009G078800, Potri.012G120100, Potri.005G144200, Potri.007G108300, Potri.004G103400, Potri.001G093800, Potri.003G019400, Potri.003G117000, Potri.006G009600, Potri.019G020500, Potri.016G130700, Potri.006G211000, Potri.014G019000, Potri.T152100, Potri.007G107900, Potri.006G017200, Potri.015G085800, Potri.017G019000, Potri.005G222300, Potri.014G095700, Potri.018G084600, Potri.012G136800, Potri.006G018800, Potri.011G141000,
Potri.001G329800, Potri.003G160300, Potri.T011800, Potri.019G111000, Potri.014G146800, Potri.006G034900, Potri.003G079700, Potri.001G289400, Potri.001G061000, Potri.002G098400, Potri.017G073500, Potri.014G090400, Potri.T162200, Potri.004G145800, Potri.014G037700, Potri.008G109700, Potri.015G027700, Potri.002G069400, Potri.004G023000, Potri.006G009500, Potri.018G037600, Potri.014G169300, Potri.013G058300, Potri.011G002400, Potri.019G078400,
Potri.008G078800, Potri.002G019800, Potri.001G199000, Potri.005G158900, Potri.005G144100, Potri.006G036500, Potri.011G031000, Potri.001G046800, Potri.001G265300, Potri.007G127300, Potri.001G445400, Potri.015G135400, Potri.004G054100, Potri.011G049100, Potri.003G141500, Potri.002G090600, Potri.011G079600, Potri.003G154000, Potri.T054400, Potri.019G070300, Potri.003G160400, Potri.010G113500, Potri.004G113600, Potri.014G106400, Potri.014G159100,
Potri.001G189600, Potri.012G137000, Potri.002G145900, Potri.016G007500, Potri.008G170800, Potri.015G024400, Potri.004G233700, Potri.018G000200, Potri.009G045100, Potri.017G141400, Potri.T168700, Potri.009G119100, Potri.017G111300, Potri.004G054700, Potri.002G072200, Potri.008G222600, Potri.003G029400, Potri.016G073800, Potri.018G136900, Potri.004G003200, Potri.008G224700, Potri.003G150800, Potri.017G070200, Potri.001G215000, Potri.T017100,
Potri.005G143600, Potri.005G178700, Potri.006G232200, Potri.001G291700, Potri.012G040900, Potri.002G197800, Potri.012G051900, Potri.019G080700, Potri.018G000300, Potri.017G027200, Potri.T084300, Potri.010G111000, Potri.001G383600, Potri.013G124800, Potri.005G159000, Potri.001G241500, Potri.006G035500, Potri.001G379700, Potri.004G093600, Potri.015G120700, Potri.013G112500, Potri.010G139500, Potri.013G153900, Potri.014G169200, Potri.005G154200,
Potri.005G143500, Potri.T162400, Potri.003G080100, Potri.003G152700, Potri.006G194600, Potri.004G162900, Potri.014G122000, Potri.T167500, Potri.017G109900, Potri.014G040500, Potri.T171900, Potri.014G158100, Potri.010G121600, Potri.001G411500, Potri.017G070400, Potri.001G127900, Potri.009G104900, Potri.017G136400, Potri.019G117100, Potri.006G232000, Potri.010G192600, Potri.011G152300, Potri.005G030500, Potri.005G045400, Potri.011G116300,
Potri.004G144400, Potri.018G069600, Potri.010G248000, Potri.009G145900, Potri.019G116700, Potri.010G158600, Potri.001G357400, Potri.006G166500, Potri.004G132400, Potri.017G123400, Potri.005G141600, Potri.018G019500, Potri.002G118700, Potri.004G108500, Potri.005G123300, Potri.004G049600, Potri.003G184800, Potri.007G075000, Potri.013G000700, Potri.019G081100, Potri.T172000, Potri.006G227500, Potri.003G010900, Potri.002G067300, Potri.013G120800,
Potri.012G034500, Potri.015G130000, Potri.003G172100, Potri.013G145700, Potri.015G062800, Potri.001G321500, Potri.014G110900, Potri.006G049400, Potri.003G055700, Potri.001G116800, Potri.004G210500, Potri.005G107300, Potri.016G041400, Potri.004G167800, Potri.003G049800, Potri.017G147500, Potri.004G089800, Potri.013G150700, Potri.001G397600, Potri.004G078100, Potri.T081800, Potri.005G194100, Potri.006G104000, Potri.008G204800, Potri.T153000,
Potri.T045500, Potri.001G024800, Potri.010G006400, Potri.005G042600, Potri.001G001700, Potri.002G137300, Potri.002G201600, Potri.002G104400, Potri.014G176400, Potri.T089400, Potri.008G166400, Potri.001G126400, Potri.012G108100, Potri.001G062300, Potri.017G100500, Potri.013G043100, Potri.010G180900, Potri.001G101800, Potri.003G031300, Potri.019G116900, Potri.016G004800, Potri.017G083700, Potri.007G013300, Potri.004G117400, Potri.016G131400,
Potri.003G010700, Potri.009G007500, Potri.001G298700, Potri.005G214800, Potri.008G127800, Potri.012G133100, Potri.013G111800, Potri.012G145400, Potri.002G019100, Potri.011G048400, Potri.005G043000, Potri.001G166100, Potri.T002300, Potri.001G268300, Potri.006G020100, Potri.002G080400, Potri.005G255300, Potri.013G147000, Potri.008G212200, Potri.015G054600, Potri.006G090700, Potri.005G214400, Potri.011G049000, Potri.001G429900, Potri.004G059000,
Potri.014G019100, Potri.001G332100, Potri.016G131600, Potri.005G016600, Potri.T134400, Potri.003G006900, Potri.003G029300, Potri.019G090400, Potri.001G412900, Potri.002G152500, Potri.005G013600, Potri.002G039500, Potri.001G447200, Potri.006G187700, Potri.017G082600, Potri.016G091700, Potri.002G195600, Potri.013G156500, Potri.011G076300, Potri.011G070100, Potri.006G012200, Potri.017G112800, Potri.007G046600, Potri.015G081100, Potri.003G072900,
Potri.001G248100, Potri.019G119300, Potri.001G105400, Potri.013G127400, Potri.018G111000, Potri.005G008900, Potri.003G016800, Potri.009G033600, Potri.013G144000, Potri.010G024200, Potri.007G146800, Potri.009G071700, Potri.011G115000, Potri.003G012800, Potri.017G133600, Potri.001G257800, Potri.002G058400, Potri.003G035400, Potri.001G105600, Potri.013G145800, Potri.011G146600, Potri.014G073500, Potri.003G037800, Potri.005G143400, Potri.008G103700,
Potri.007G034500, Potri.009G010200, Potri.016G059400, Potri.003G217500, Potri.002G079700, Potri.003G040800, Potri.009G137600, Potri.007G117200, Potri.010G120000, Potri.001G299200, Potri.016G108500, Potri.017G138300, Potri.009G046300, Potri.005G087700, Potri.019G092100, Potri.018G129700, Potri.018G094700, Potri.007G046500, Potri.T012100, Potri.002G053700, Potri.008G192800, Potri.003G126800, Potri.002G199700, Potri.018G125700, Potri.014G092900,
Potri.001G255800, Potri.017G152900, Potri.016G104500, Potri.005G235000, Potri.001G302700, Potri.002G193800, Potri.001G201200, Potri.012G034400
